Pathway: Mismatch repair - Bartonella grahamii
KEGG pathway bgr03430
Organism: Bartonella grahamii (Prokaryotes > Bacteria > Alphaproteobacteria > Bartonella)
Projected from a reference pathway through KEGG orthologs, so not all of it need apply to this organism.
Class: Genetic Information Processing > Replication and repair

Genes
  mutS (Bgr_00980): DNA mismatch repair protein mutS [K03555]
  mutL (Bgr_02850): DNA mismatch repair protein MutL [K03572]
  uvrD (Bgr_13820): DNA helicase II [K03657; EC 5.6.2.4]
  xseA (Bgr_09610): exodeoxyribonuclease VII large subunit [K03601; EC 3.1.11.6]
  xseB (Bgr_04660): exodeoxyribonuclease VII small subunit XseB [K03602; EC 3.1.11.6]
  recJ (Bgr_12640): single-stranded-DNA-specific exonuclease [K07462; EC 3.1.-.-]
  ssb1 (Bgr_03650): single-strand binding protein [K03111]
  Bgr_07790: single-strand binding protein (fragment) [K03111]
  ssb2 (Bgr_09140): single-strand binding protein [K03111]
  ssb3 (Bgr_09990): single-strand binding protein [K03111]
  ssb4 (Bgr_12380): single-strand binding protein [K03111]
  dnaE (Bgr_12130): DNA polymerase III subunit alpha [K02337; EC 2.7.7.7]
  dnaN (Bgr_01170): DNA polymerase III subunit beta [K02338; EC 2.7.7.7]
  dnaX (Bgr_02420): DNA polymerase III subunits gamma and tau [K02343; EC 2.7.7.7]
  Bgr_19830: putative DNA polymerase III subunit delta [K02340; EC 2.7.7.7]
  dnaC (Bgr_10820): DNA polymerase III subunit delta' [K02341; EC 2.7.7.7]
  dnaQ (Bgr_00050): DNA polymerase III epsilon chain [K02342; EC 2.7.7.7]
  Bgr_06290: DNA polymerase III subunit chi [K02339; EC 2.7.7.7]
  ligA (Bgr_13870): DNA ligase [K01972; EC 6.5.1.2]
  Bgr_03220: adenine-specific DNA methyltransferase [K06223; EC 2.1.1.72]
  Bgr_08570: adenine-specific DNA methyltransferase [K06223; EC 2.1.1.72]
  Bgr_08610: adenine-specific DNA methyltransferase [K06223; EC 2.1.1.72]
  Bgr_09160: DNA methyltransferase [K06223; EC 2.1.1.72]
  Bgr_11700: adenine-specific DNA methyltransferase [K06223; EC 2.1.1.72]
